# orange1.1g007898m.g targets

Organism: Citrus sinensis
Source: PlantRegMap
Method: promoter scan with the factor's binding motif, no further support

Genes with the motif in their promoter (732):
orange1.1g037069m.g orange1.1g019136m.g orange1.1g038699m.g orange1.1g002541m.g orange1.1g018926m.g orange1.1g044461m.g orange1.1g013058m.g orange1.1g021926m.g orange1.1g016803m.g orange1.1g041539m.g orange1.1g039549m.g orange1.1g044122m.g orange1.1g046093m.g orange1.1g046137m.g orange1.1g023183m.g orange1.1g044008m.g orange1.1g033404m.g orange1.1g011435m.g orange1.1g011363m.g orange1.1g014898m.g orange1.1g010319m.g orange1.1g035562m.g orange1.1g037801m.g orange1.1g038783m.g orange1.1g042947m.g
orange1.1g021587m.g orange1.1g006749m.g orange1.1g013197m.g orange1.1g035954m.g orange1.1g044251m.g orange1.1g048078m.g orange1.1g004355m.g orange1.1g006376m.g orange1.1g006263m.g orange1.1g043504m.g orange1.1g023916m.g orange1.1g014754m.g orange1.1g002606m.g orange1.1g038341m.g orange1.1g042076m.g orange1.1g018821m.g orange1.1g027265m.g orange1.1g048782m.g orange1.1g046192m.g orange1.1g027095m.g orange1.1g044934m.g orange1.1g012170m.g orange1.1g015112m.g orange1.1g035156m.g orange1.1g007586m.g
orange1.1g013758m.g orange1.1g005368m.g orange1.1g046342m.g orange1.1g034100m.g orange1.1g024675m.g orange1.1g016230m.g orange1.1g021751m.g orange1.1g028060m.g orange1.1g037134m.g orange1.1g046482m.g orange1.1g045288m.g orange1.1g004645m.g orange1.1g037184m.g orange1.1g007551m.g orange1.1g035121m.g orange1.1g005156m.g orange1.1g001815m.g orange1.1g002063m.g orange1.1g048560m.g orange1.1g003571m.g orange1.1g023919m.g orange1.1g046515m.g orange1.1g021150m.g orange1.1g010670m.g orange1.1g046967m.g
orange1.1g037730m.g orange1.1g037441m.g orange1.1g023454m.g orange1.1g018508m.g orange1.1g016456m.g orange1.1g030494m.g orange1.1g045121m.g orange1.1g022095m.g orange1.1g013511m.g orange1.1g046259m.g orange1.1g005433m.g orange1.1g047922m.g orange1.1g016946m.g orange1.1g042895m.g orange1.1g005582m.g orange1.1g042968m.g orange1.1g038175m.g orange1.1g033951m.g orange1.1g010912m.g orange1.1g046382m.g orange1.1g041109m.g orange1.1g009077m.g orange1.1g033494m.g orange1.1g033663m.g orange1.1g031324m.g
orange1.1g038790m.g orange1.1g029576m.g orange1.1g047191m.g orange1.1g034725m.g orange1.1g025251m.g orange1.1g035740m.g orange1.1g028495m.g orange1.1g028829m.g orange1.1g042541m.g orange1.1g021481m.g orange1.1g043830m.g orange1.1g038485m.g orange1.1g016743m.g orange1.1g002144m.g orange1.1g022698m.g orange1.1g047334m.g orange1.1g039097m.g orange1.1g043172m.g orange1.1g042034m.g orange1.1g035842m.g orange1.1g043907m.g orange1.1g022000m.g orange1.1g021309m.g orange1.1g019164m.g orange1.1g044676m.g
orange1.1g048751m.g orange1.1g011853m.g orange1.1g023056m.g orange1.1g017474m.g orange1.1g001952m.g orange1.1g043915m.g orange1.1g015204m.g orange1.1g038957m.g orange1.1g035627m.g orange1.1g033955m.g orange1.1g035916m.g orange1.1g021007m.g orange1.1g003939m.g orange1.1g045922m.g orange1.1g038677m.g orange1.1g046121m.g orange1.1g009286m.g orange1.1g019863m.g orange1.1g034642m.g orange1.1g037088m.g orange1.1g004515m.g orange1.1g046353m.g orange1.1g005131m.g orange1.1g016109m.g orange1.1g035368m.g
orange1.1g025233m.g orange1.1g027560m.g orange1.1g045320m.g orange1.1g047719m.g orange1.1g018202m.g orange1.1g047049m.g orange1.1g036318m.g orange1.1g039015m.g orange1.1g044358m.g orange1.1g010904m.g orange1.1g039807m.g orange1.1g035044m.g orange1.1g018945m.g orange1.1g014262m.g orange1.1g040924m.g orange1.1g020291m.g orange1.1g046919m.g orange1.1g013016m.g orange1.1g014420m.g orange1.1g009301m.g orange1.1g044044m.g orange1.1g030903m.g orange1.1g011757m.g orange1.1g011714m.g orange1.1g003313m.g
orange1.1g015522m.g orange1.1g001263m.g orange1.1g005883m.g orange1.1g040640m.g orange1.1g044382m.g orange1.1g035982m.g orange1.1g005570m.g orange1.1g021635m.g orange1.1g048461m.g orange1.1g044926m.g orange1.1g019126m.g orange1.1g045654m.g orange1.1g034230m.g orange1.1g021942m.g orange1.1g025102m.g orange1.1g026092m.g orange1.1g014714m.g orange1.1g045219m.g orange1.1g043350m.g orange1.1g010744m.g orange1.1g014297m.g orange1.1g038796m.g orange1.1g039418m.g orange1.1g006210m.g orange1.1g021703m.g
orange1.1g022740m.g orange1.1g019569m.g orange1.1g009050m.g orange1.1g046350m.g orange1.1g031878m.g orange1.1g048207m.g orange1.1g038426m.g orange1.1g032332m.g orange1.1g026543m.g orange1.1g017740m.g orange1.1g025867m.g orange1.1g008452m.g orange1.1g040460m.g orange1.1g041626m.g orange1.1g011296m.g orange1.1g022913m.g orange1.1g044655m.g orange1.1g041612m.g orange1.1g043000m.g orange1.1g025879m.g orange1.1g008466m.g orange1.1g046633m.g orange1.1g036407m.g orange1.1g007329m.g orange1.1g040513m.g
orange1.1g037406m.g orange1.1g017346m.g orange1.1g037463m.g orange1.1g037381m.g orange1.1g041078m.g orange1.1g003753m.g orange1.1g042286m.g orange1.1g037140m.g orange1.1g004456m.g orange1.1g001822m.g orange1.1g047176m.g orange1.1g013860m.g orange1.1g027827m.g orange1.1g032045m.g orange1.1g004517m.g orange1.1g034452m.g orange1.1g035741m.g orange1.1g023627m.g orange1.1g047888m.g orange1.1g025415m.g orange1.1g003801m.g orange1.1g036624m.g orange1.1g044161m.g orange1.1g023803m.g orange1.1g011331m.g
orange1.1g048334m.g orange1.1g046697m.g orange1.1g035868m.g orange1.1g025800m.g orange1.1g007165m.g orange1.1g022374m.g orange1.1g005526m.g orange1.1g022670m.g orange1.1g000272m.g orange1.1g021746m.g orange1.1g001998m.g orange1.1g038252m.g orange1.1g013840m.g orange1.1g041941m.g orange1.1g029721m.g orange1.1g030069m.g orange1.1g015623m.g orange1.1g000878m.g orange1.1g028744m.g orange1.1g004553m.g orange1.1g024947m.g orange1.1g043716m.g orange1.1g042010m.g orange1.1g027808m.g orange1.1g043730m.g
orange1.1g031404m.g orange1.1g005783m.g orange1.1g027074m.g orange1.1g022875m.g orange1.1g043444m.g orange1.1g001499m.g orange1.1g020703m.g orange1.1g023021m.g orange1.1g048490m.g orange1.1g030972m.g orange1.1g034316m.g orange1.1g013955m.g orange1.1g014413m.g orange1.1g004762m.g orange1.1g036742m.g orange1.1g019292m.g orange1.1g003885m.g orange1.1g010024m.g orange1.1g004231m.g orange1.1g012433m.g orange1.1g047293m.g orange1.1g045030m.g orange1.1g033388m.g orange1.1g035504m.g orange1.1g009130m.g
orange1.1g041393m.g orange1.1g021325m.g orange1.1g027346m.g orange1.1g034778m.g orange1.1g030025m.g orange1.1g003700m.g orange1.1g019684m.g orange1.1g008348m.g orange1.1g004663m.g orange1.1g001178m.g orange1.1g012221m.g orange1.1g039974m.g orange1.1g045599m.g orange1.1g043549m.g orange1.1g035662m.g orange1.1g020710m.g orange1.1g038973m.g orange1.1g032249m.g orange1.1g041903m.g orange1.1g038018m.g orange1.1g040278m.g orange1.1g007515m.g orange1.1g047768m.g orange1.1g019915m.g orange1.1g013725m.g
orange1.1g007642m.g orange1.1g031573m.g orange1.1g041689m.g orange1.1g032097m.g orange1.1g003822m.g orange1.1g015148m.g orange1.1g026422m.g orange1.1g002259m.g orange1.1g010398m.g orange1.1g013407m.g orange1.1g039094m.g orange1.1g005325m.g orange1.1g002207m.g orange1.1g004065m.g orange1.1g032247m.g orange1.1g044419m.g orange1.1g039424m.g orange1.1g044565m.g orange1.1g029989m.g orange1.1g040190m.g orange1.1g023809m.g orange1.1g030951m.g orange1.1g016506m.g orange1.1g023093m.g orange1.1g024519m.g
orange1.1g043751m.g orange1.1g026830m.g orange1.1g040285m.g orange1.1g042420m.g orange1.1g039507m.g orange1.1g020306m.g orange1.1g036631m.g orange1.1g035443m.g orange1.1g047093m.g orange1.1g014126m.g orange1.1g018434m.g orange1.1g037600m.g orange1.1g020737m.g orange1.1g001155m.g orange1.1g047776m.g orange1.1g046525m.g orange1.1g007662m.g orange1.1g001044m.g orange1.1g038216m.g orange1.1g039316m.g orange1.1g030470m.g orange1.1g037035m.g orange1.1g003818m.g orange1.1g023352m.g orange1.1g048636m.g
orange1.1g035961m.g orange1.1g030834m.g orange1.1g013697m.g orange1.1g013903m.g orange1.1g012980m.g orange1.1g001613m.g orange1.1g009051m.g orange1.1g038071m.g orange1.1g022516m.g orange1.1g001313m.g orange1.1g005496m.g orange1.1g046549m.g orange1.1g046828m.g orange1.1g028110m.g orange1.1g045218m.g orange1.1g043992m.g orange1.1g024367m.g orange1.1g044749m.g orange1.1g021268m.g orange1.1g047785m.g orange1.1g020089m.g orange1.1g045005m.g orange1.1g043479m.g orange1.1g036985m.g orange1.1g035257m.g
orange1.1g017665m.g orange1.1g043191m.g orange1.1g047419m.g orange1.1g020467m.g orange1.1g034005m.g orange1.1g048709m.g orange1.1g001355m.g orange1.1g014290m.g orange1.1g047482m.g orange1.1g034008m.g orange1.1g000060m.g orange1.1g048152m.g orange1.1g017580m.g orange1.1g040988m.g orange1.1g007050m.g orange1.1g029890m.g orange1.1g009621m.g orange1.1g005199m.g orange1.1g038016m.g orange1.1g013728m.g orange1.1g003357m.g orange1.1g028831m.g orange1.1g046689m.g orange1.1g020825m.g orange1.1g018220m.g
orange1.1g007108m.g orange1.1g010443m.g orange1.1g013272m.g orange1.1g007940m.g orange1.1g004829m.g orange1.1g046034m.g orange1.1g005843m.g orange1.1g028694m.g orange1.1g005637m.g orange1.1g038981m.g orange1.1g009738m.g orange1.1g033239m.g orange1.1g023784m.g orange1.1g041607m.g orange1.1g043881m.g orange1.1g038506m.g orange1.1g003233m.g orange1.1g048807m.g orange1.1g016312m.g orange1.1g044724m.g orange1.1g011093m.g orange1.1g018173m.g orange1.1g045559m.g orange1.1g005793m.g orange1.1g037470m.g
orange1.1g043375m.g orange1.1g044855m.g orange1.1g017671m.g orange1.1g019072m.g orange1.1g023065m.g orange1.1g022468m.g orange1.1g026397m.g orange1.1g020211m.g orange1.1g033867m.g orange1.1g004812m.g orange1.1g021223m.g orange1.1g037552m.g orange1.1g030441m.g orange1.1g025691m.g orange1.1g038280m.g orange1.1g033270m.g orange1.1g044539m.g orange1.1g044214m.g orange1.1g040879m.g orange1.1g021763m.g orange1.1g013296m.g orange1.1g005730m.g orange1.1g002382m.g orange1.1g017597m.g orange1.1g042725m.g
orange1.1g012307m.g orange1.1g046418m.g orange1.1g000083m.g orange1.1g044810m.g orange1.1g029978m.g orange1.1g043818m.g orange1.1g004129m.g orange1.1g045428m.g orange1.1g000985m.g orange1.1g019682m.g orange1.1g042360m.g orange1.1g038737m.g orange1.1g015036m.g orange1.1g006585m.g orange1.1g044291m.g orange1.1g024379m.g orange1.1g045280m.g orange1.1g001070m.g orange1.1g040761m.g orange1.1g024168m.g orange1.1g020205m.g orange1.1g038314m.g orange1.1g036936m.g orange1.1g022218m.g orange1.1g036055m.g
orange1.1g004174m.g orange1.1g044232m.g orange1.1g033249m.g orange1.1g021397m.g orange1.1g001126m.g orange1.1g003622m.g orange1.1g011429m.g orange1.1g042287m.g orange1.1g025484m.g orange1.1g045350m.g orange1.1g033477m.g orange1.1g025631m.g orange1.1g011042m.g orange1.1g014730m.g orange1.1g004593m.g orange1.1g015575m.g orange1.1g038061m.g orange1.1g019028m.g orange1.1g038949m.g orange1.1g047865m.g orange1.1g029538m.g orange1.1g012291m.g orange1.1g045709m.g orange1.1g043568m.g orange1.1g003878m.g
orange1.1g020903m.g orange1.1g041848m.g orange1.1g026871m.g orange1.1g030000m.g orange1.1g017612m.g orange1.1g018297m.g orange1.1g012677m.g orange1.1g041426m.g orange1.1g043294m.g orange1.1g015263m.g orange1.1g007133m.g orange1.1g033557m.g orange1.1g018873m.g orange1.1g014036m.g orange1.1g043202m.g orange1.1g028783m.g orange1.1g016232m.g orange1.1g010594m.g orange1.1g014566m.g orange1.1g047229m.g orange1.1g041739m.g orange1.1g048020m.g orange1.1g016643m.g orange1.1g000858m.g orange1.1g040350m.g
orange1.1g026161m.g orange1.1g021287m.g orange1.1g033128m.g orange1.1g042178m.g orange1.1g035320m.g orange1.1g039126m.g orange1.1g044903m.g orange1.1g004657m.g orange1.1g019926m.g orange1.1g038735m.g orange1.1g038544m.g orange1.1g001127m.g orange1.1g034143m.g orange1.1g004401m.g orange1.1g042492m.g orange1.1g004261m.g orange1.1g032175m.g orange1.1g026950m.g orange1.1g028160m.g orange1.1g022409m.g orange1.1g033078m.g orange1.1g033520m.g orange1.1g038778m.g orange1.1g042293m.g orange1.1g043320m.g
orange1.1g047062m.g orange1.1g044751m.g orange1.1g010039m.g orange1.1g029228m.g orange1.1g043358m.g orange1.1g029952m.g orange1.1g027998m.g orange1.1g007703m.g orange1.1g042479m.g orange1.1g004932m.g orange1.1g039302m.g orange1.1g044222m.g orange1.1g002514m.g orange1.1g008649m.g orange1.1g003209m.g orange1.1g017523m.g orange1.1g035745m.g orange1.1g011754m.g orange1.1g005654m.g orange1.1g004954m.g orange1.1g027727m.g orange1.1g000742m.g orange1.1g007720m.g orange1.1g021641m.g orange1.1g036368m.g
orange1.1g046810m.g orange1.1g015987m.g orange1.1g045337m.g orange1.1g046750m.g orange1.1g044983m.g orange1.1g043811m.g orange1.1g035233m.g orange1.1g047004m.g orange1.1g028962m.g orange1.1g034194m.g orange1.1g046548m.g orange1.1g022448m.g orange1.1g027149m.g orange1.1g037048m.g orange1.1g024198m.g orange1.1g043383m.g orange1.1g028004m.g orange1.1g004665m.g orange1.1g001570m.g orange1.1g016920m.g orange1.1g013790m.g orange1.1g036173m.g orange1.1g013547m.g orange1.1g037353m.g orange1.1g011736m.g
orange1.1g033307m.g orange1.1g037720m.g orange1.1g019484m.g orange1.1g034024m.g orange1.1g007033m.g orange1.1g022334m.g orange1.1g017787m.g orange1.1g019718m.g orange1.1g022279m.g orange1.1g034673m.g orange1.1g003041m.g orange1.1g027123m.g orange1.1g018255m.g orange1.1g043175m.g orange1.1g010963m.g orange1.1g005183m.g orange1.1g023429m.g orange1.1g040300m.g orange1.1g033266m.g orange1.1g033950m.g orange1.1g026747m.g orange1.1g037178m.g orange1.1g000298m.g orange1.1g021264m.g orange1.1g041325m.g
orange1.1g041596m.g orange1.1g036405m.g orange1.1g006793m.g orange1.1g035163m.g orange1.1g019884m.g orange1.1g015822m.g orange1.1g001369m.g orange1.1g012280m.g orange1.1g047390m.g orange1.1g030276m.g orange1.1g038168m.g orange1.1g035333m.g orange1.1g008307m.g orange1.1g035661m.g orange1.1g008405m.g orange1.1g024429m.g orange1.1g029982m.g orange1.1g033418m.g orange1.1g010950m.g orange1.1g016939m.g orange1.1g022842m.g orange1.1g027038m.g orange1.1g011820m.g orange1.1g040409m.g orange1.1g044166m.g
orange1.1g013446m.g orange1.1g010386m.g orange1.1g044006m.g orange1.1g045400m.g orange1.1g005564m.g orange1.1g045249m.g orange1.1g022849m.g orange1.1g017394m.g orange1.1g042128m.g orange1.1g039939m.g orange1.1g037570m.g orange1.1g037816m.g orange1.1g023278m.g orange1.1g006530m.g orange1.1g047493m.g orange1.1g034380m.g orange1.1g012226m.g orange1.1g008762m.g orange1.1g025332m.g orange1.1g010208m.g orange1.1g037573m.g orange1.1g015750m.g orange1.1g042604m.g orange1.1g035837m.g orange1.1g012366m.g
orange1.1g009899m.g orange1.1g034799m.g orange1.1g037064m.g orange1.1g018576m.g orange1.1g038238m.g orange1.1g041517m.g orange1.1g007923m.g orange1.1g019374m.g orange1.1g014075m.g orange1.1g032812m.g orange1.1g038349m.g orange1.1g016839m.g orange1.1g018342m.g orange1.1g022773m.g orange1.1g016416m.g orange1.1g038811m.g orange1.1g002158m.g orange1.1g030560m.g orange1.1g031467m.g orange1.1g045041m.g orange1.1g039233m.g orange1.1g039441m.g orange1.1g048359m.g orange1.1g017385m.g orange1.1g018185m.g
orange1.1g042507m.g orange1.1g006962m.g orange1.1g041994m.g orange1.1g005367m.g orange1.1g042166m.g orange1.1g038358m.g orange1.1g044425m.g
